Transport, Inner Membrane in Spiroplasma kunkelii CR2 3x
Subsystem of EMBL GEMs Spiroplasma kunkelii CR2 3x, a genome-scale metabolic model of Spiroplasma kunkelii CR2 3x. It holds 36 reactions and 4 genes.
The model file names no subsystems; reactions are grouped by the subsystem or pathway that their identifiers have in BiGG, VMH, KEGG or MetaCyc, so a group may be only a fragment of its pathway.

1. 1,2 diacylglycerol transport via flipping (periplasm to cytoplasm, n-C14:0)
   1,2-Diacyl-sn-glycerol (ditetradecanoyl, n-C14:0) [periplasm] => 1,2-Diacyl-sn-glycerol (ditetradecanoyl, n-C14:0) [cytosol]

2. 2-Acyl-sn-glycero-3-phosphatidate (n-C14:0) transporter via facilitated diffusion (periplasm)
   2-tetradecanoyl-sn-glycerol 3-phosphate [periplasm] => 2-tetradecanoyl-sn-glycerol 3-phosphate [cytosol]

3. 2-Acyl-sn-glycero-3-phosphoethanolamine (n-C12:0) transporter via facilitated diffusion (periplasm)
   2-Acyl-sn-glycero-3-phosphoethanolamine (n-C12:0) [periplasm] => 2-Acyl-sn-glycero-3-phosphoethanolamine (n-C12:0) [cytosol]

4. 2-Acyl-sn-glycero-3-phosphoethanolamine (n-C14:0) transporter via facilitated diffusion (periplasm)
   2-Acyl-sn-glycero-3-phosphoethanolamine (n-C14:0) [periplasm] => 2-Acyl-sn-glycero-3-phosphoethanolamine (n-C14:0) [cytosol]

5. 2-Acyl-sn-glycero-3-phosphoethanolamine (n-C14:1) transporter via facilitated diffusion (periplasm)
   2-Acyl-sn-glycero-3-phosphoethanolamine (n-C14:1) [periplasm] => 2-Acyl-sn-glycero-3-phosphoethanolamine (n-C14:1) [cytosol]

6. 2-Acyl-sn-glycero-3-phosphoethanolamine (n-C16:0) transporter via facilitated diffusion (periplasm)
   2-Acyl-sn-glycero-3-phosphoethanolamine (n-C16:0) [periplasm] => 2-Acyl-sn-glycero-3-phosphoethanolamine (n-C16:0) [cytosol]

7. 2-Acyl-sn-glycero-3-phosphoethanolamine (n-C18:0) transporter via facilitated diffusion (periplasm)
   2-Acyl-sn-glycero-3-phosphoethanolamine (n-C18:0) [periplasm] => 2-Acyl-sn-glycero-3-phosphoethanolamine (n-C18:0) [cytosol]

8. 2-Acyl-sn-glycero-3-phosphoethanolamine (n-C18:1) transporter via facilitated diffusion (periplasm)
   2-Acyl-sn-glycero-3-phosphoethanolamine (n-C18:1) [periplasm] => 2-Acyl-sn-glycero-3-phosphoethanolamine (n-C18:1) [cytosol]

9. 2-Acyl-sn-glycero-3-phosphoglycerol (n-C12:0) transporter via facilitated diffusion (periplasm)
   2-Acyl-sn-glycero-3-phosphoglycerol (n-C12:0) [periplasm] => 2-Acyl-sn-glycero-3-phosphoglycerol (n-C12:0) [cytosol]

10. 4-hydroxybenzoaldehyde transport in via proton symport  (periplasm)
   H+ [periplasm] + 4-Hydroxybenzaldehyde [periplasm] => H+ [cytosol] + 4-Hydroxybenzaldehyde [cytosol]

11. Aminoimidazole riboside facilitated transport periplasm
   Aminoimidazole-riboside [periplasm] <=> Aminoimidazole-riboside [cytosol]

12. Benzaldehyde transport in via proton symport (periplasm)
   H+ [periplasm] + Benzaldehyde [periplasm] => H+ [cytosol] + Benzaldehyde [cytosol]

13. Calcium transport via ABC system (periplasm), EC 3.6.3.8
   ATP [cytosol] + H2O [cytosol] + Calcium [periplasm] => ADP [cytosol] + Calcium [cytosol] + H+ [cytosol] + Phosphate [cytosol]
   Genes: WP_053391033.1

14. Iron (III) transport via ABC system (GTP) (periplasm)
   GTP [cytosol] + H2O [cytosol] + Fe3+ [periplasm] => Fe3+ [cytosol] + GDP [cytosol] + H+ [cytosol] + Phosphate [cytosol]
   Genes: WP_053390455.1

15. Glycerol-3-phosphate : phosphate antiporter (periplasm)
   Phosphate [cytosol] + Glycerol 3-phosphate [periplasm] => Glycerol 3-phosphate [cytosol] + Phosphate [periplasm]

16. Glycerol transport via channel (periplasm)
   Glycerol [cytosol] <=> Glycerol [periplasm]
   Genes: none (spontaneous)

17. H2O transport via diffusion (periplasm)
   H2O [periplasm] <=> H2O [cytosol]
   Genes: none (spontaneous)

18. L-histidine transport via ABC system (periplasm), EC 3.6.3.21
   ATP [cytosol] + H2O [cytosol] + L-Histidine [periplasm] => ADP [cytosol] + H+ [cytosol] + L-Histidine [cytosol] + Phosphate [cytosol]

19. Phosphatidate transport via ABC system (n-C14:0, periplasm)
   ATP [cytosol] + H2O [cytosol] + 1,2-ditetradecanoyl-sn-glycerol 3-phosphate [cytosol] => ADP [cytosol] + H+ [cytosol] + Phosphate [cytosol] + 1,2-ditetradecanoyl-sn-glycerol 3-phosphate [periplasm]
   Genes: WP_053390661.1

20. Phosphatidate transport via ABC system (n-C16:1, periplasm)
   ATP [cytosol] + H2O [cytosol] + 1,2-dihexadec-9-enoyl-sn-glycerol 3-phosphate [cytosol] => ADP [cytosol] + H+ [cytosol] + Phosphate [cytosol] + 1,2-dihexadec-9-enoyl-sn-glycerol 3-phosphate [periplasm]
   Genes: WP_053390661.1

21. Phosphatidylethanolamine transport via ABC system (n-C12:0, periplasm)
   ATP [cytosol] + H2O [cytosol] + Phosphatidylethanolamine (didodecanoyl, n-C12:0) [cytosol] => ADP [cytosol] + H+ [cytosol] + Phosphate [cytosol] + Phosphatidylethanolamine (didodecanoyl, n-C12:0) [periplasm]
   Genes: WP_053390661.1

22. Phosphatidylethanolamine transport via ABC system (n-C14:0, periplasm)
   ATP [cytosol] + H2O [cytosol] + Phosphatidylethanolamine (ditetradecanoyl, n-C14:0) [cytosol] => ADP [cytosol] + H+ [cytosol] + Phosphate [cytosol] + Phosphatidylethanolamine (ditetradecanoyl, n-C14:0) [periplasm]
   Genes: WP_053390661.1

23. Phosphatidylethanolamine transport via ABC system (n-C14:1, periplasm)
   ATP [cytosol] + H2O [cytosol] + Phosphatidylethanolamine (ditetradec-7-enoyl, n-C14:1) [cytosol] => ADP [cytosol] + H+ [cytosol] + Phosphate [cytosol] + Phosphatidylethanolamine (ditetradec-7-enoyl, n-C14:1) [periplasm]
   Genes: WP_053390661.1

24. Phosphatidylethanolamine transport via ABC system (n-C16:0, periplasm)
   ATP [cytosol] + H2O [cytosol] + Phosphatidylethanolamine (dihexadecanoyl, n-C16:0) [cytosol] => ADP [cytosol] + H+ [cytosol] + Phosphate [cytosol] + Phosphatidylethanolamine (dihexadecanoyl, n-C16:0) [periplasm]
   Genes: WP_053390661.1

25. Phosphatidylethanolamine transport via ABC system (n-C18:0, periplasm)
   ATP [cytosol] + H2O [cytosol] + Phosphatidylethanolamine (dioctadecanoyl, n-C18:0) [cytosol] => ADP [cytosol] + H+ [cytosol] + Phosphate [cytosol] + Phosphatidylethanolamine (dioctadecanoyl, n-C18:0) [periplasm]
   Genes: WP_053390661.1

26. Phosphatidylethanolamine transport via ABC system (n-C18:1, periplasm)
   ATP [cytosol] + H2O [cytosol] + Phosphatidylethanolamine (dioctadec-11-enoyl, n-C18:1) [cytosol] => ADP [cytosol] + H+ [cytosol] + Phosphate [cytosol] + Phosphatidylethanolamine (dioctadec-11-enoyl, n-C18:1) [periplasm]
   Genes: WP_053390661.1

27. Phosphatidylglycerol transport via ABC system (n-C12:0, periplasm)
   ATP [cytosol] + H2O [cytosol] + Phosphatidylglycerol (didodecanoyl, n-C12:0) [cytosol] => ADP [cytosol] + H+ [cytosol] + Phosphate [cytosol] + Phosphatidylglycerol (didodecanoyl, n-C12:0) [periplasm]
   Genes: WP_053390661.1

28. Phosphatidylglycerol transport via ABC system (n-C14:0, periplasm)
   ATP [cytosol] + H2O [cytosol] + Phosphatidylglycerol (ditetradecanoyl, n-C14:0) [cytosol] => ADP [cytosol] + H+ [cytosol] + Phosphate [cytosol] + Phosphatidylglycerol (ditetradecanoyl, n-C14:0) [periplasm]
   Genes: WP_053390661.1

29. Phosphatidylglycerol transport via ABC system (n-C16:0, periplasm)
   ATP [cytosol] + H2O [cytosol] + Phosphatidylglycerol (dihexadecanoyl, n-C16:0) [cytosol] => ADP [cytosol] + H+ [cytosol] + Phosphate [cytosol] + Phosphatidylglycerol (dihexadecanoyl, n-C16:0) [periplasm]
   Genes: WP_053390661.1

30. Phosphatidylglycerol transport via ABC system (n-C18:1, periplasm)
   ATP [cytosol] + H2O [cytosol] + Phosphatidylglycerol (dioctadec-11-enoyl, n-C18:1) [cytosol] => ADP [cytosol] + H+ [cytosol] + Phosphate [cytosol] + Phosphatidylglycerol (dioctadec-11-enoyl, n-C18:1) [periplasm]
   Genes: WP_053390661.1

31. Phosphatidylglycerophosphate transport via ABC system (n-C12:0, periplasm)
   ATP [cytosol] + H2O [cytosol] + Phosphatidylglycerophosphate (didodecanoyl, n-C12:0) [cytosol] => ADP [cytosol] + H+ [cytosol] + Phosphate [cytosol] + Phosphatidylglycerophosphate (didodecanoyl, n-C12:0) [periplasm]
   Genes: WP_053390661.1

32. Phosphatidylglycerophosphate transport via ABC system (n-C14:0, periplasm)
   ATP [cytosol] + H2O [cytosol] + Phosphatidylglycerophosphate (ditetradecanoyl, n-C14:0) [cytosol] => ADP [cytosol] + H+ [cytosol] + Phosphate [cytosol] + Phosphatidylglycerophosphate (ditetradecanoyl, n-C14:0) [periplasm]
   Genes: WP_053390661.1

33. Phosphatidylglycerophosphate transport via ABC system (n-C18:0, periplasm)
   ATP [cytosol] + H2O [cytosol] + Phosphatidylglycerophosphate (dioctadecanoyl, n-C18:0) [cytosol] => ADP [cytosol] + H+ [cytosol] + Phosphate [cytosol] + Phosphatidylglycerophosphate (dioctadecanoyl, n-C18:0) [periplasm]
   Genes: WP_053390661.1

34. Putrescine transport via ABC system (periplasm), EC 3.6.3.31
   ATP [cytosol] + H2O [cytosol] + Putrescine [periplasm] => ADP [cytosol] + H+ [cytosol] + Phosphate [cytosol] + Putrescine [cytosol]

35. D-ribose transport via ABC system (periplasm), EC 3.6.3.17
   ATP [cytosol] + H2O [cytosol] + D-Ribose [periplasm] => ADP [cytosol] + H+ [cytosol] + Phosphate [cytosol] + D-Ribose [cytosol]
   Genes: WP_053391503.1

36. UHBZ1t LPAREN pp RPAREN
   H+ [periplasm] + 4-Hydroxybenzoate [periplasm] <=> 4-Hydroxybenzoate [cytosol] + H+ [cytosol]